# Other glycan degradation - Kocuria sp. KD4
KEGG pathway kod00511
Organism: Kocuria sp. KD4 (Prokaryotes > Bacteria > Actinomycetota > Kocuria)
The steps and any description are KEGG's general ones. This genome's genes are matched to them by orthology.
Class: Metabolism > Glycan biosynthesis and metabolism

Genes
  HBK84_11675: beta-galactosidase [K01190; EC 3.2.1.23]
  HBK84_11005: hypothetical protein [K01192; EC 3.2.1.25]
